Tricarboxylic acid cycle in Anaerorhabdus furcosa

Class: Carbohydrate metabolism. Proteins placed by automatic annotation (unreviewed entries).

Other members. Genes: SAMN02745191_2190 (A0A1T4PVB8), SAMN02745191_2191 (A0A1T4PVC4)
